Organism: Avicennia marina
Source: MapMan bin assignment (PLAZA 5.0)

Genes assigned to this bin (105):
MSTRG.23722, MSTRG.5535, MSTRG.14634, MSTRG.13436, MSTRG.11179, MSTRG.18087, MSTRG.14070, MSTRG.16539, MSTRG.1692, MSTRG.14762, MSTRG.13245, MSTRG.9401, MSTRG.20676, MSTRG.16210, MSTRG.3069, MSTRG.16168, MSTRG.25843, MSTRG.2862, MSTRG.28147, MSTRG.4834, MSTRG.22245, MSTRG.1616, MSTRG.15082, MSTRG.9247, MSTRG.13455,
MSTRG.14531, MSTRG.2318, MSTRG.21507, MSTRG.18546, MSTRG.18938, MSTRG.16307, MSTRG.11805, MSTRG.24346, MSTRG.4937, MSTRG.6136, MSTRG.1057, MSTRG.12538, MSTRG.13231, MSTRG.741, MSTRG.18969, MSTRG.18097, MSTRG.10162, MSTRG.22798, MSTRG.23911, MSTRG.7755, MSTRG.11767, MSTRG.163, MSTRG.18298, MSTRG.21703, MSTRG.27255,
MSTRG.13054, MSTRG.26278, MSTRG.21762, MSTRG.25785, MSTRG.7427, MSTRG.17329, MSTRG.11954, MSTRG.20892, MSTRG.23309, MSTRG.13882, MSTRG.25634, MSTRG.3223, MSTRG.8878, MSTRG.4681, MSTRG.3816, MSTRG.28237, MSTRG.13443, MSTRG.6939, MSTRG.3848, MSTRG.7193, MSTRG.5653, MSTRG.3814, MSTRG.17476, MSTRG.27077, MSTRG.6648,
MSTRG.27257, MSTRG.7561, MSTRG.14806, MSTRG.5710, MSTRG.5492, MSTRG.6981, MSTRG.27046, MSTRG.16002, MSTRG.2463, MSTRG.732, MSTRG.485, MSTRG.1811, MSTRG.14472, MSTRG.20863, MSTRG.20862, MSTRG.6576, MSTRG.27256, MSTRG.15039, MSTRG.15757, MSTRG.7047, MSTRG.8698, MSTRG.14289, MSTRG.25635, MSTRG.25072, MSTRG.11643,
MSTRG.8020, MSTRG.13132, MSTRG.25977, MSTRG.12283, MSTRG.15463

MapMan bin: RNA biosynthesis > transcriptional regulation > WRKY transcription factor activity > transcription factor (WRKY)
Identifier: 15.5.22.1
Parent bin: RNA biosynthesis > transcriptional regulation > WRKY transcription factor activity
